Pentose phosphate pathway in Mycobacterium minnesotense DSM 45633
Subsystem of EMBL GEMs Mycobacterium minnesotense DSM 45633, a genome-scale metabolic model of Mycobacterium minnesotense DSM 45633. It holds 8 reactions and 8 genes.
The model file names no subsystems; reactions are grouped by the subsystem or pathway that their identifiers have in BiGG, VMH, KEGG or MetaCyc, so a group may be only a fragment of its pathway.

reaction | equation | compartment | EC | gene rule | PMID
G6PDH2r: Glucose 6-phosphate dehydrogenase | D-Glucose 6-phosphate + NADP+ <=> 6-phospho-D-glucono-1,5-lactone + H+ + NADPH | cytosol | 1.1.1.49 | WP_083024714.1 | -
PGL: 6-phosphogluconolactonase | 6-phospho-D-glucono-1,5-lactone + H2O => 6-Phospho-D-gluconate + H+ | cytosol | 3.1.1.31 | WP_083024719.1 | -
GND: Phosphogluconate dehydrogenase | 6-Phospho-D-gluconate + NADP+ => CO2 + NADPH + D-Ribulose 5-phosphate | cytosol | 1.1.1.44 | WP_083022979.1 or WP_083023041.1 | -
RPE: Ribulose 5-phosphate 3-epimerase | D-Ribulose 5-phosphate <=> D-Xylulose 5-phosphate | cytosol | 5.1.3.1 | WP_083024750.1 | -
TKT1: Transketolase | Alpha-D-Ribose 5-phosphate + D-Xylulose 5-phosphate <=> Glyceraldehyde 3-phosphate + Sedoheptulose 7-phosphate | cytosol | 2.2.1.1 | WP_083024951.1 | -
TALA: Transaldolase | Glyceraldehyde 3-phosphate + Sedoheptulose 7-phosphate <=> D-Erythrose 4-phosphate + D-Fructose 6-phosphate | cytosol | 2.2.1.2 | WP_083024711.1 | -
TKT2: Transketolase | D-Erythrose 4-phosphate + D-Xylulose 5-phosphate <=> D-Fructose 6-phosphate + Glyceraldehyde 3-phosphate | cytosol | 2.2.1.1 | WP_083024951.1 | -
RPI: Ribose-5-phosphate isomerase | Alpha-D-Ribose 5-phosphate <=> D-Ribulose 5-phosphate | cytosol | 5.3.1.6 | WP_083022226.1 | -

Genes: WP_083024714.1, WP_083022979.1, WP_083023041.1, WP_083024719.1, WP_083024750.1, WP_083022226.1, WP_083024711.1, WP_083024951.1